Pathway: Ribosome - Arachis duranensis
KEGG pathway adu03010
Organism: Arachis duranensis (Eukaryotes > Plants > Eudicots > Pea family)
Projected from a reference pathway through KEGG orthologs, so not all of it need apply to this organism.
Only part of this genome's gene assignments is listed here.
Class: Genetic Information Processing > Translation

## Genes
* 110277266: 18S ribosomal RNA [K01979]
* 127744665: 18S ribosomal RNA [K01979]
* 127744691: 18S ribosomal RNA [K01979]
* 127744011: 28S ribosomal RNA [K01982]
* 127744537: 28S ribosomal RNA [K01982]
* rrn4.5 (54695923): chloroplast 4.5S ribosomal RNA [K01984]
* rrn4.5 (54695996): chloroplast 4.5S ribosomal RNA [K01984]
* 127743602: 5.8S ribosomal RNA [K01986]
* 127744534: 5.8S ribosomal RNA [K01986]
* 107477459: large subunit ribosomal protein L1 [K02863]
* 107458981: large subunit ribosomal protein L10 [K02864]
* 107474233: 60S ribosomal protein L10a isoform X1 [K02865]
* 107493997: 60S ribosomal protein L10a [K02865]
* 107495778: 60S ribosomal protein L10a [K02865]
* 107465482: 60S ribosomal protein L11 isoform X1 [K02868]
* 107490286: 60S ribosomal protein L11 [K02868]
* 107461747: 60S ribosomal protein L12 [K02870]
* 107465507: 50S ribosomal protein L14, chloroplastic-like [K02874]
* 107477691: 50S ribosomal protein HLP, mitochondrial [K02874]
* 127742925: 50S ribosomal protein L14, chloroplastic [K02874]
* 127744926: 50S ribosomal protein L14, chloroplastic-like [K02874]
* 107466237: large subunit ribosomal protein L14e [K02875]
* rpl16 (54696003): ribosomal protein L16 [K02878]
* 107464471: uncharacterized protein LOC107464471 [K02879]
* 107489312: 60S ribosomal protein L17-2 [K02880]
* 107465290: 60S ribosomal protein L18 [K02883]
* 107492215: 60S ribosomal protein L18 [K02883]
* 107492473: 60S ribosomal protein L18 [K02883]
* 107495864: 60S ribosomal protein L19-1 [K02885]
* rpl2 (54695964): large subunit ribosomal protein L2 [K02886]
* rpl2 (54696013): large subunit ribosomal protein L2 [K02886]
* 107496737: large subunit ribosomal protein L20 [K02887]
* rpl20 (54696031): large subunit ribosomal protein L20 [K02887]
* 107486988: uncharacterized protein LOC107486988 [K02890]
* 107492895: LOW QUALITY PROTEIN: 50S ribosomal protein L22, chloroplastic-like [K02890]
* 107492152: 60S ribosomal protein L22-2 [K02891]
* 107473385: large subunit ribosomal protein L23 [K02892]
* 107481543: large subunit ribosomal protein L23 [K02892]
* rpl23 (54695990): large subunit ribosomal protein L23 [K02892]
* rpl23 (54696005): large subunit ribosomal protein L23 [K02892]
* 107458281: probable ribosome biogenesis protein RLP24 [K02896]
* 107493783: 60S ribosomal protein L24 [K02896]
* 107480248: uncharacterized protein LOC107480248 [K02897]
* 107494354: uncharacterized protein LOC107494354 [K02897]
* 107463818: 60S ribosomal protein L27 [K02901]
* 107464188: 60S ribosomal protein L27 [K02901]
* 107475170: 54S ribosomal protein L24, mitochondrial [K02902]
* 107459001: 60S ribosomal protein L28-1 [K02903]
* 107481810: large subunit ribosomal protein L29 [K02904]
* 107463047: large subunit ribosomal protein L29e [K02905]
* 107496783: large subunit ribosomal protein L30 [K02907]
* 107464664: large subunit ribosomal protein L30e [K02908]
* 107495993: 50S ribosomal protein L31, chloroplastic-like [K02909]
* 107496007: 50S ribosomal protein L31, chloroplastic [K02909]
* 107490161: 60S ribosomal protein L31 [K02910]
* 107481767: large subunit ribosomal protein L32 [K02911]
* rpl32 (54696007): large subunit ribosomal protein L32 [K02911]
* 107482261: 60S ribosomal protein L32-1 [K02912]
* 107493609: 60S ribosomal protein L32-1 [K02912]
* 107459477: large subunit ribosomal protein L35 [K02916]
* 107457756: 60S ribosomal protein L35a-1 [K02917]
* 107470086: large subunit ribosomal protein L36 [K02919]
* rpl36 (54695917): large subunit ribosomal protein L36 [K02919]
* 107483722: 60S ribosomal protein L37a [K02921]
* 107474052: 60S ribosomal protein L38-like [K02923]
* 107487046: 60S ribosomal protein L39 [K02924]
* 107467834: 60S ribosomal protein L3-1 [K02925]
* 107485861: large subunit ribosomal protein L5 [K02931]
* 107474730: 50S ribosomal protein L6, chloroplastic [K02933]
* 107488468: 60S ribosomal protein L6, mitochondrial [K02933]
* 107458641: 60S ribosomal protein L7-1 isoform X1 [K02937]
* 107475461: 60S ribosomal protein L8-3 [K02938]
* 107488054: 60S ribosomal protein L8-3 [K02938]
* 107495551: LOW QUALITY PROTEIN: 60S acidic ribosomal protein P0-like [K02941]
* 107458702: 60S acidic ribosomal protein P3-like [K02942]
* 107491903: 60S acidic ribosomal protein P1-1 [K02942]
* 107476378: 60S acidic ribosomal protein P2-2 [K02943]
* 107476729: 60S acidic ribosomal protein P2A [K02943]
* 107467889: protein PIGMENT DEFECTIVE 338, chloroplastic [K02945]
* 127744860: 30S ribosomal protein S11, chloroplastic-like [K02948]
* 127743778: ribosomal protein S12, mitochondrial [K02950]
* 127744545: ribosomal protein S12, mitochondrial [K02950]
* 107463827: 40S ribosomal protein S12 [K02951]
* 107470173: 40S ribosomal protein S12 isoform X1 [K02951]
* 107460855: 30S ribosomal protein S13, chloroplastic [K02952]
* 107475523: 40S ribosomal protein S13 [K02953]
* 127744559: small subunit ribosomal protein S14 [K02954]
* rps14 (54695963): small subunit ribosomal protein S14 [K02954]
* 107488565: AP2-like ethylene-responsive transcription factor CRL5 [K02955]
* 107492164: 40S ribosomal protein S14 [K02955]
* rps15 (54695924): small subunit ribosomal protein S15 [K02956]
* 107475377: uncharacterized protein LOC107475377 [K02961]
* rps18 (54696032): small subunit ribosomal protein S18 [K02963]
* 107467887: 40S ribosomal protein S18 isoform X1 [K02964]
* 107460108: small subunit ribosomal protein S19 [K02965]
* rps19 (54695956): small subunit ribosomal protein S19 [K02965]
* 107486429: 40S ribosomal protein S19-1 [K02966]
* 107478518: small subunit ribosomal protein S20 [K02968]
* 107473727: 40S ribosomal protein S20-2 [K02969]
* 107492909: 40S ribosomal protein S20-2 [K02969]
* 107476142: small subunit ribosomal protein S21 [K02970]
* 107486435: small subunit ribosomal protein S21e [K02971]
* 107474633: 40S ribosomal protein S24-1 [K02974]
* 107461859: 40S ribosomal protein S27-2-like isoform X1 [K02978]
* 107475998: 40S ribosomal protein S28 [K02979]
* 107492721: 40S ribosomal protein S28 [K02979]
* 107464533: 40S ribosomal protein S29 [K02980]
* 107476180: 40S ribosomal protein S2-2 [K02981]
* 107481454: 40S ribosomal protein S2-4 [K02981]
* 127743772: ribosomal protein S3, mitochondrial-like [K02982]
* 127743774: ribosomal protein S3, mitochondrial-like [K02982]
* 127744482: ribosomal protein S3, mitochondrial-like [K02982]
* 107467045: 40S ribosomal protein S3a [K02984]
* 107457693: 40S ribosomal protein S3-2 [K02985]
* 127744489: LOW QUALITY PROTEIN: ribosomal protein S4, mitochondrial-like [K02986]
* 127744650: LOW QUALITY PROTEIN: ribosomal protein S4, mitochondrial-like [K02986]
* 107479697: 30S ribosomal protein S6 alpha, chloroplastic [K02990]
* 107468326: 40S ribosomal protein S6 [K02991]
* 107478759: LOW QUALITY PROTEIN: 40S ribosomal protein S7-like [K02993]
* rps8 (54696024): small subunit ribosomal protein S8 [K02994]
* 107472657: 40S ribosomal protein S8 [K02995]
* 107461633: 40S ribosomal protein SA-like [K02998]
* 107472315: 40S ribosomal protein SA-like [K02998]
* 107472855: LOW QUALITY PROTEIN: 40S ribosomal protein SA [K02998]
* 107473799: 40S ribosomal protein SA-like [K02998]
* 107488038: uncharacterized protein LOC107488038 [K15033; EC 3.1.1.29]
* 107495362: small subunit ribosomal protein S23 [K17402]
* 107473693: uncharacterized protein LOC107473693 [K17408]
* 107482036: small subunit ribosomal protein S35 [K17413]
* 107470987: uncharacterized protein LOC107470987 [K17424]
* 107472775: large subunit ribosomal protein L46 [K17427]
* 107478113: uncharacterized protein LOC107478113 isoform X1 [K17428]
* 107471570: large subunit ribosomal protein L54 [K17435]
* 107486882: 30S ribosomal protein 3 [K19032]
* 107475178: 30S ribosomal protein S31, chloroplastic [K19033]
* 107494236: 50S ribosomal protein 5 [K19034]
* 107461106: 50S ribosomal protein 6 [K19035]
* rrn16 (54695926): chloroplast 16S ribosomal RNA [K26195]
* rrn16 (54695972): chloroplast 16S ribosomal RNA [K26195]
* rrn23 (54696008): chloroplast 23S ribosomal RNA [K26196]
* rrn23 (54696029): chloroplast 23S ribosomal RNA [K26196]
* 107483727: small ribosomal subunit protein mS75 [K27351]
* rrn5 (54695936): chloroplast 5S ribosomal RNA [K28351]
* rrn5 (54696015): chloroplast 5S ribosomal RNA [K28351]
* 107462681: 30S ribosomal protein 2, chloroplastic [K28431]
